7,8-dihydroneopterin triphosphate biosynthesis in Streptomyces fulvorobeus

Class: Cofactor biosynthesis. Proteins placed by automatic annotation (unreviewed entries).

Sub-pathway: 7,8-dihydroneopterin triphosphate from GTP
Step 1 of 1: GTP cyclohydrolase I (EC 3.5.4.16). Genes: folE (Sfulv_26890, A0A7J0C678)
  GTP + H2O = 7,8-dihydroneopterin 3'-triphosphate + formate + H(+) [RHEA:17473]
